MapMan bin: RNA processing > organelle machinery > pre-mRNA splicing > plastidial RNA splicing > group-II intron splicing > CRS2-CAF splicing factor complexes > component CAF
Species: Pisum sativum
Database: MapMan bin assignment (PLAZA 5.0)
Identifier: 16.11.4.1.1.9.2
Parent bin: RNA processing > organelle machinery > pre-mRNA splicing > plastidial RNA splicing > group-II intron splicing > CRS2-CAF splicing factor complexes

Genes assigned to this bin (2):
- Psat4g113640
- Psat7g015680
